Organism: Aphidius gifuensis. Proteins placed by automatic annotation (unreviewed entries).

Member: purine-nucleoside phosphorylase (EC 2.4.2.1). Genes: HCN44_008165 (A0A834XRH1)
  inosine + phosphate = alpha-D-ribose 1-phosphate + hypoxanthine [RHEA:27646]
  guanosine + phosphate = alpha-D-ribose 1-phosphate + guanine [RHEA:13233]
  2'-deoxyguanosine + phosphate = 2-deoxy-alpha-D-ribose 1-phosphate + guanine [RHEA:27738]
  2'-deoxyinosine + phosphate = 2-deoxy-alpha-D-ribose 1-phosphate + hypoxanthine [RHEA:27750]
Member: purine-nucleoside phosphorylase (EC 2.4.2.1). Genes: HCN44_005652 (A0A834Y3I0), HCN44_008163 (A0A835CM47)
  inosine + phosphate = alpha-D-ribose 1-phosphate + hypoxanthine [RHEA:27646]
  guanosine + phosphate = alpha-D-ribose 1-phosphate + guanine [RHEA:13233]
  2'-deoxyinosine + phosphate = 2-deoxy-alpha-D-ribose 1-phosphate + hypoxanthine [RHEA:27750]
  2'-deoxyguanosine + phosphate = 2-deoxy-alpha-D-ribose 1-phosphate + guanine [RHEA:27738]

Pathway: purine nucleoside salvage (purine metabolism) in Aphidius gifuensis.
